# Phytohormone action > strigolactone > biosynthesis > carotenoid isomerase (DWARF27)

Organism: Cardamine hirsuta
Source: MapMan bin assignment (PLAZA 5.0)

Genes assigned to this bin (1):
- CARHR002400

Identifier: 11.9.1.1
Parent bin: Phytohormone action > strigolactone > biosynthesis
